Pyridoxal phosphate biosynthesis in Luteithermobacter gelatinilyticus MEBiC09520

Genome GCF_005849285.1 (Alphaproteobacteria); 5 of 8 orthologous groups present.

- PdxB, 4-phosphoerythronate dehydrogenase (COG1052; EC 1.1.1.290): FE788_RS01425 (WP_138378965.1, 328 aa)
- dxs, Deoxyxylulose-5-phosphate synthase (COG1154; EC 2.2.1.7): FE788_RS02595 (WP_138379169.1, 646 aa)
- pdxA, 4-hydroxy-L-threonine phosphate dehydrogenase PdxA (COG1995; EC 1.1.1.262): FE788_RS07700 (WP_138380087.1, 354 aa)
- pdxJ, Pyridoxine 5'-phosphate synthase PdxJ (COG0854; EC 2.6.99.2): FE788_RS06235 (WP_138379828.1, 260 aa)
- pdxH, Pyridoxine/pyridoxamine 5'-phosphate oxidase (COG0259; EC 1.4.3.5): FE788_RS02640 (WP_138379178.1, 196 aa)
Not found in this genome: pdxK (COG2240), SNZ1 (COG0214), SNZ2 (COG0311)
